Phospholipid metabolism

Organism: Gallus gallus
Source: Reactome R-GGA-1483257; GO: phospholipid metabolic process (GO:0006644)

Inferred computationally, by protein orthology, from the curated human pathway; names of forms and residue numbers follow that pathway's proteins.

Parent pathway: Metabolism of lipids
Child pathways:
- PI Metabolism
- Glycerophospholipid biosynthesis

Evidence (PubMed): 9242906

Participating genes (sub-pathways included) (159): ABHD3, AGK, AGPAT2, AGPAT3, AGPAT4, AGPAT5, ALPI, ARF3, AWAT1, BMX, CDS1, CDS2, CEPT1, CHAT, CHKA, CHPT1, CPNE1, CPNE3, CPNE7, CRLS1, DDHD1, DDHD2, DGAT2, ENPP6, ETNK1, ETNK2, ETNPPL, FIG4, GDE1, GNPAT, GPAM, GPAT2, GPAT3, GPAT4, GPD1, GPD1L, GPD2, HADHA, HADHB, INPP4A, INPP4B, INPP5D, INPP5E, INPP5F, INPP5J, INPP5K, INPPL1B, LCLAT1, LIPH, LIPI, LPCAT1, LPCAT2, LPCAT3, LPGAT1, LPIN1, LPIN2, MBOAT1, MFSD2A, MGLL, MIGA1, MIGA2, MTM1, MTMR1, MTMR12, MTMR14, MTMR2, MTMR3, MTMR4, MTMR6, MTMR7, MTMR8, MTMR9, OCRL, OSBPL10, OSBPL5, OSBPL8, PCTP, PCYT1A, PCYT1B, PCYT2, PEMT, PGP, PHOSPHO1, PI4K2A, PI4K2B, PI4KA, PI4KB, PIK3C2A, PIK3C2B, PIK3C2G, PIK3C3, PIK3CA, PIK3CD, PIK3CG, PIK3R1, PIK3R2, PIK3R3, PIK3R4, PIK3R5, PIK3R6, PIKFYVE, PIP4K2A, PIP4K2B, PIP4K2C, PIP4P1, PIP5K1A, PIP5K1B, PIP5K1C, PITPNB, PITPNM1, PITPNM2, PITPNM3, PLA1A, PLA2G10L, PLA2G12A, PLA2G15, PLA2G1BL, PLA2G2A, PLA2G2E, PLA2G3, PLA2G4A, PLA2G4B, PLA2G4EL2, PLA2G4F, PLA2G5, PLA2G6, PLA2R1, PLB1, PLBD1, PLD1, PLD6, PLEKHA1, PLEKHA2, PNPLA2, PNPLA3, PNPLA6, PNPLA8, PRR29, PTDSS1, PTDSS2, PTEN, PTPN13, RCJMB04_1m2, RUFY1, SACM1L, SBF1, SELENOI, SLC44A1, SLC44A3, SLC44A5, SYNJ1, SYNJ2, TMEM86A, TNFAIP8, TNFAIP8L1, TNFAIP8L3, TPTE, VAC14, mboat2